MapMan bin: RNA biosynthesis > transcriptional regulation > transcriptional repression > LEUNIG-SEUSS repressor complex > adapter component SEU/SLK
Species: Cardamine hirsuta
Database: MapMan bin assignment (PLAZA 5.0)
Identifier: 15.5.51.6.2
Parent bin: RNA biosynthesis > transcriptional regulation > transcriptional repression > LEUNIG-SEUSS repressor complex

Genes assigned to this bin (4):
- CARHR232930
- CARHR275880
- CARHR035410
- CARHR232920
